Organism: Helcococcus ovis. Proteins placed by automatic annotation (unreviewed entries).

Sub-pathway: UDP from UMP (UMPK route)
Step 1 of 1: UMP kinase (EC 2.7.4.22). Genes: pyrH (EQF91_04655, A0A4R9C2M0)
  UMP + ATP = UDP + ADP [RHEA:24400]

Pathway: CTP biosynthesis via de novo pathway (pyrimidine metabolism) in Helcococcus ovis.
